A KEGG organism pathway
Organism: Paenilisteria newyorkensis (Prokaryotes > Bacteria > Bacilli > Paenilisteria)
Derived from the reference map by orthology, which does not show that the pathway is active here.

[Reaction sequence 1]
Step 1: L-Serine => O-Acetyl-L-serine. L-Serine + Acetyl-CoA <=> O-Acetyl-L-serine + CoA (R00586, EC 2.3.1.30). Catalysed by serine O-acetyltransferase: cysE (OTR81_03345).
Step 2: O-Acetyl-L-serine + Hydrogen sulfide => L-Cysteine. O-Acetyl-L-serine + Hydrogen sulfide <=> L-Cysteine + Acetate (R00897, EC 2.5.1.47). Catalysed by cysteine synthase: cysK (OTR81_03525).

[Further reactions]
3'-Phosphoadenylyl sulfate => Adenylyl sulfate. 3'-Phosphoadenylyl sulfate + H2O <=> Adenylyl sulfate + Orthophosphate (R00508, EC 3.1.3.7). Catalysed by bifunctional oligoribonuclease and PAP phosphatase NrnA: OTR81_11795.
O-Succinyl-L-homoserine + Hydrogen sulfide => Succinate + L-Homocysteine. O-Succinyl-L-homoserine + Hydrogen sulfide <=> L-Homocysteine + Succinate (R01288, EC 2.5.1.48). Catalysed by cystathionine gamma-synthase: OTR81_11230.
L-Homoserine => O-Succinyl-L-homoserine. Succinyl-CoA + L-Homoserine <=> CoA + O-Succinyl-L-homoserine (R01777, EC 2.3.1.46). Catalysed by homoserine O-acetyltransferase/O-succinyltransferase: OTR81_01070.

The pathway described above: Sulfur metabolism - Paenilisteria newyorkensis
KEGG pathway lnw00920
Class: Metabolism > Energy metabolism

[Modules complete in this genome]
Cysteine biosynthesis, serine => cysteine (M00021)
